MapMan bin: RNA biosynthesis > transcriptional regulation > transcription factor (DPB3)
Species: Erigeron canadensis
Database: MapMan bin assignment (PLAZA 5.0)
Identifier: 15.5.48
Parent bin: RNA biosynthesis > transcriptional regulation

Genes assigned to this bin (2):
- ECA233G2547
- ECA248G1375
